# Insect hormone biosynthesis - Vollenhovia emeryi
KEGG pathway vem00981
Organism: Vollenhovia emeryi (Eukaryotes > Animals > Insects > Hymenoptera)
Derived from the reference map by orthology, which does not show that the pathway is active here.
Class: Metabolism > Metabolism of terpenoids and polyketides

Juvenile hormone biosynthesis, insects, farnesyl-PP => juvenile hormone III (module M01047, complete in this genome):
(1) trans,trans-Farnesyl diphosphate => (2E,6E)-Farnesol. trans,trans-Farnesyl diphosphate + 2 H2O <=> (2E,6E)-Farnesol + 2 Orthophosphate (R08144, EC 3.1.3.-). Catalysed by farnesyl diphosphate phosphatase: 105560456.
(2) (2E,6E)-Farnesol => 2-trans,6-trans-Farnesal. (2E,6E)-Farnesol + NADP+ <=> 2-trans,6-trans-Farnesal + NADPH + H+ (R03264, EC 1.1.1.216). Catalysed by NADP+-dependent farnesol dehydrogenase: 105561928.
(3) 2-trans,6-trans-Farnesal => Farnesoic acid. 2-trans,6-trans-Farnesal + NAD+ + H2O <=> Farnesoic acid + NADH + H+ (R08146, EC 1.2.1.3). Catalysed by aldehyde dehydrogenase (NAD+): Aldh (105561177), 105563591.
(4) Farnesoic acid => Methyl farnesoate. Farnesoic acid + S-Adenosyl-L-methionine <=> Methyl farnesoate + S-Adenosyl-L-homocysteine (R08147, EC 2.1.1.325). Catalysed by juvenile hormone-III synthase: 105567816.
(5) Methyl farnesoate => Juvenile hormone III. Reaction R08148. No gene is listed for this step.
(6) From the product of step 3: Farnesoic acid => Juvenile hormone III acid. Reaction R10925. No gene is listed for this step.
(7) Juvenile hormone III acid => Juvenile hormone III. Juvenile hormone III acid + S-Adenosyl-L-methionine <=> Juvenile hormone III + S-Adenosyl-L-homocysteine (R08151, EC 2.1.1.325). Catalysed by juvenile hormone-III synthase: 105567816.

Molting hormone biosynthesis, insects, 2,22,25-trideoxyecdysone => ecdysone => 20-hydroxyecdysone (module M01013, complete in this genome):
(1) 2,22,25-Trideoxyecdysone <=> 2,22-Dideoxyecdysone (R08133, EC 1.14.-.-). Catalysed by ecdysteroid 25-hydroxylase: phtm (105558699).
(2) 2,22-Dideoxyecdysone => 2-Deoxyecdysone. 2,22-Dideoxyecdysone + Oxygen + 2 Reduced adrenal ferredoxin + 2 H+ <=> 2-Deoxyecdysone + 2 Oxidized adrenal ferredoxin + H2O (R08134, EC 1.14.15.44). Catalysed by 3-dehydro-2,22-dideoxyecdysone 22-hydroxylase: dib (105558182).
(3) 2-Deoxyecdysone <=> Ecdysone (R08135, EC 1.14.-.-). Catalysed by ecdysteroid 2-hydroxylase: sad (105565343).
(4) Ecdysone => 20-Hydroxyecdysone. Ecdysone + Reduced acceptor + Oxygen <=> 20-Hydroxyecdysone + Acceptor + H2O (R02374, EC 1.14.99.22). Catalysed by ecdysone 20-monooxygenase: shd (105561274).

Further reactions:
  20-Hydroxyecdysone <=> 20,26-Dihydroxyecdysone (R08143, EC 1.14.-.-). Catalysed by 26-hydroxylase: Cyp18a1 (105558700).
  Cholesterol => 7-Dehydrocholesterol. Cholesterol + Oxygen + NADH + H+ <=> 7-Dehydrocholesterol + NAD+ + 2 H2O (R11007, EC 1.14.19.21). Catalysed by cholesterol 7-desaturase: nvd (105563098).
  14alpha-Hydroxy-5beta-cholest-7-ene-3,6-dione <=> 2,22-Dideoxy-3-dehydroecdysone (R08136, EC 1.14.-.-). Catalysed by ecdysteroid 25-hydroxylase: phtm.
  2,22-Dideoxy-3-dehydroecdysone => 3-Dehydro-2-deoxyecdysone. 2,22-Dideoxy-3-dehydroecdysone + Oxygen + 2 Reduced adrenal ferredoxin + 2 H+ <=> 3-Dehydro-2-deoxyecdysone + 2 Oxidized adrenal ferredoxin + H2O (R08138, EC 1.14.15.44). Catalysed by 3-dehydro-2,22-dideoxyecdysone 22-hydroxylase: dib.
  3-Dehydro-2-deoxyecdysone <=> 3-Dehydroecdysone (R08139, EC 1.14.-.-). Catalysed by ecdysteroid 2-hydroxylase: sad.
  Cholesterol => 7-Dehydrocholesterol. Cholesterol + Oxygen + NADPH + H+ <=> 7-Dehydrocholesterol + NADP+ + 2 H2O (R11008, EC 1.14.19.21). Catalysed by cholesterol 7-desaturase: nvd.

Modules complete in this genome:
  Molting hormone biosynthesis, insects, 2,22,25-trideoxyecdysone => ecdysone => 20-hydroxyecdysone (M01013)
  Juvenile hormone biosynthesis, insects, farnesyl-PP => juvenile hormone III (M01047)
